Molybdopterin biosynthesis in Gimesia aquarii

Class: Cofactor biosynthesis. Proteins placed by automatic annotation (unreviewed entries).

Member: molybdopterin adenylyltransferase (EC 2.7.7.75). Genes: mog (V202x_37340, A0A517WYK1)
  molybdopterin + ATP + H(+) = adenylyl-molybdopterin + diphosphate [RHEA:31331]
Member: molybdopterin molybdotransferase (EC 2.10.1.1). Genes: moeA (V202x_02580, A0A517WNT6)
  adenylyl-molybdopterin + molybdate = Mo-molybdopterin + AMP + H(+) [RHEA:35047]
Member: GTP 3',8-cyclase (EC 4.1.99.22). Genes: moaA_1 (V202x_06290, A0A517WPT7)
  GTP + AH2 + S-adenosyl-L-methionine = (8S)-3',8-cyclo-7,8-dihydroguanosine 5'-triphosphate + 5'-deoxyadenosine + L-methionine + A + H(+) [RHEA:49576]
Member: cyclic pyranopterin monophosphate synthase (EC 4.6.1.17). Genes: moaC (V202x_23070, A0A517WUJ6)
  (8S)-3',8-cyclo-7,8-dihydroguanosine 5'-triphosphate = cyclic pyranopterin phosphate + diphosphate [RHEA:49580]
Other members. Genes: moaD (V202x_06270, A0A517WPT8)
